RNA polymerase - Enhydra lutris kenyoni (northern sea otter)
KEGG pathway elk03020
Organism: Enhydra lutris kenyoni (northern sea otter) (Eukaryotes > Animals > Mammals > Carnivora)
Genes are placed on KEGG's reference pathway by orthology. The organism may not use every step.
Class: Genetic Information Processing > Transcription

Genes:
* 111148018: DNA-directed RNA polymerase I subunit RPA1 [K02999; EC 2.7.7.6]
* POLR1H (111138617): DNA-directed RNA polymerase I subunit RPA12 [K03000]
* 111158476: DNA-directed RNA polymerase I subunit RPA2 isoform X1 [K03002; EC 2.7.7.6]
* POLR1F (111147278): DNA-directed RNA polymerase I subunit RPA43 [K03004]
* 111145796: DNA-directed RNA polymerase I subunit RPA49 [K03005]
* 111161088: LOW QUALITY PROTEIN: DNA-directed RNA polymerase II subunit RPB1-like [K03006; EC 2.7.7.6]
* 111161116: LOW QUALITY PROTEIN: DNA-directed RNA polymerase II subunit RPB1-like [K03006; EC 2.7.7.6]
* 111147490: DNA-directed RNA polymerases I, II, and III subunit RPABC5-like [K03007]
* 111148194: DNA-directed RNA polymerases I, II, and III subunit RPABC5-like [K03007]
* POLR2L (111150095): DNA-directed RNA polymerases I, II, and III subunit RPABC5 [K03007]
* 111145838: DNA-directed RNA polymerase II subunit RPB11-a-like [K03008]
* 111145948: DNA-directed RNA polymerase II subunit RPB11-a isoform X1 [K03008]
* POLR2K (111146668): DNA-directed RNA polymerases I, II, and III subunit RPABC4 [K03009]
* 111149241: DNA-directed RNA polymerase II subunit RPB2 isoform X1 [K03010; EC 2.7.7.6]
* 111157404: DNA-directed RNA polymerase II subunit RPB3 [K03011]
* 111160866: DNA-directed RNA polymerase II subunit RPB4 [K03012]
* POLR2E (111161893): DNA-directed RNA polymerases I, II, and III subunit RPABC1 [K03013]
* POLR2F (111157687): DNA-directed RNA polymerases I, II, and III subunit RPABC2 isoform X1 [K03014]
* 111149658: DNA-directed RNA polymerase II subunit RPB7 [K03015]
* POLR2H (111148606): DNA-directed RNA polymerases I, II, and III subunit RPABC3 isoform X1 [K03016]
* 111161572: DNA-directed RNA polymerase II subunit RPB9 [K03017]
* 111144840: DNA-directed RNA polymerase III subunit RPC1 [K03018; EC 2.7.7.6]
* 111156086: DNA-directed RNA polymerase III subunit RPC11 [K03019]
* POLR1D (111158549): DNA-directed RNA polymerases I and III subunit RPAC2 [K03020]
* 111157663: DNA-directed RNA polymerase III subunit RPC2 [K03021; EC 2.7.7.6]
* 111157632: DNA-directed RNA polymerase III subunit RPC8 [K03022]
* 111161957: DNA-directed RNA polymerase III subunit RPC3 [K03023]
* 111141785: DNA-directed RNA polymerase III subunit RPC6 [K03025]
* 111154669: DNA-directed RNA polymerase III subunit RPC4 [K03026]
* POLR1C (111147528): DNA-directed RNA polymerases I and III subunit RPAC1 [K03027]
* 111162223: DNA-directed RNA polymerase III subunit RPC5 [K14721]
* 111153176: DNA-directed RNA polymerase II subunit GRINL1A [K21987]
* CRCP (111145692): DNA-directed RNA polymerase III subunit RPC9 [K25304]
* POLR1G (111160759): DNA-directed RNA polymerase I subunit RPA34 [K25436]
